Tetrahydrofolate biosynthesis in Bacteroides faecichinchillae

Class: Cofactor biosynthesis. Proteins placed by automatic annotation (unreviewed entries).

Sub-pathway: 2-amino-4-hydroxy-6-hydroxymethyl-7,8-dihydropteridine diphosphate from 7,8-dihydroneopterin triphosphate
Step 3 of 4: dihydroneopterin aldolase (EC 4.1.2.25). Genes: SAMN05444349_10825 (A0A1M4XCE9)
  7,8-dihydroneopterin = 6-hydroxymethyl-7,8-dihydropterin + glycolaldehyde [RHEA:10540]

Sub-pathway: 5,6,7,8-tetrahydrofolate from 7,8-dihydrofolate
Step 1 of 1: dihydrofolate reductase (EC 1.5.1.3). Genes: SAMN05444349_110103 (A0A1M4YH28)
  (6S)-5,6,7,8-tetrahydrofolate + NADP(+) = 7,8-dihydrofolate + NADPH + H(+) [RHEA:15009]

Not placed at a step:
Other members. Genes: SAMN05444349_101249 (A0A1M4STP8), SAMN05444349_12845 (A0A1M5DDJ8)
